MAPK signaling pathway - fly - Trichechus manatus latirostris (Florida manatee)
KEGG pathway tmu04013
Organism: Trichechus manatus latirostris (Florida manatee) (Eukaryotes > Animals > Mammals > other Eutheria)
The steps and any description are KEGG's general ones. This genome's genes are matched to them by orthology.
Class: Environmental Information Processing > Signal transduction

Interactions and regulation (reference wiring, genes placed by orthology):
- Key: -> activation, -| inhibition, => induced expression, =| repressed expression, --- binding, -+- dissociation, ..> indirect effect, -/- lost interaction, ... state change.
- EGFR -> SHC1
- SHC1 -> SOS2/SOS1
- SOS2/SOS1 -> KRAS
- KRAS -> BRAF
- BRAF --- YWHAQ/YWHAZ/YWHAB
- BRAF phosphorylates MAP2K1
- MAP2K1 phosphorylates MAPK3/MAPK1
- MAPK3/MAPK1 -| CIC; TLE2 group (TLE2, TLE3, TLE6, TLE1, 101345649 [GRO]); ETV7/ETV6 (phosphorylation)
- MAPK3/MAPK1 phosphorylates ETS1
- ETS1 => PROX1
- TLE2 group =| NR2E1
- CIC =| NR2E1
- ETV7/ETV6 =| PROX1
- RASA1 -| KRAS
- ROS1 -> GRB2; PTPN11
- GRB2 -> SOS2/SOS1
- PTPN11 -> GRB2
- SPRY2 -| GRB2
- SPRY2 -> RASA3
- RASA3 -| KRAS
- PPP2CA/PPP2CB dephosphorylates KSR2 and BRAF
- KSR2 --- YWHAQ/YWHAZ/YWHAB
- CNKSR2 -> BRAF
- CNKSR2 --- SAMD12
- IPO7 -> MAPK3/MAPK1
- XPO1 -| ETV7/ETV6
- SIAH1 --- TBL1XR1/TBL1X
- SIAH1 -> UBE2D2/UBE2D1/UBE2D3
- FRK phosphorylates DOK2
- SRC phosphorylates DOK2
- TEC phosphorylates DOK2
- RREB1 -| JUN
- JUN => BMP4; PFN3 group (PFN3, PFN1, PFN4, 101350475 [PFN]); DUSP10
- DUSP10 -| MAPK8/MAPK10/MAPK9 (dephosphorylation)
- MAPK8/MAPK10/MAPK9 phosphorylates JUN
- MAPK8/MAPK10/MAPK9 -| ETV7/ETV6 (phosphorylation)
- ETV7/ETV6 =| BMP4; PFN3 group; DUSP10
- RAC1 -> TNIK; MAP3K9
- TNIK phosphorylates MAP3K9 and MAP3K7
- TNIK --- TRAF6
- TRAF6 --- MAP3K7
- MAP3K7 phosphorylates MAP2K7 and MAP2K4
- MAP2K4 phosphorylates MAPK8/MAPK10/MAPK9
- MAP2K7 phosphorylates MAPK8/MAPK10/MAPK9
- MAP3K9 phosphorylates MAP2K7
- PPM1B -| MAP3K9; MAP3K7 (dephosphorylation)
- CYLD -> TRAF6
- TAB2 --- TRAF6; MAP3K7
- MAP3K4 phosphorylates MAP2K3
- MAP2K3 phosphorylates MAPK11 group (MAPK11, MAPK12, MAPK14, MAPK13)
- MAPK11 group phosphorylates ATF2 and MEF2A
- MAPK11 group => TBX2 (indirect effect)
- ATF2 => DUOX2/DUOX1
- MEF2A => SOD2/105756103 [SOD2]
- MAP3K5 phosphorylates MAP2K3
- MAP3K7 phosphorylates MAP2K3
- MAP3K9 phosphorylates MAP2K3
- BMP4 -> BMPR1B
- BMPR1B ..> MAPK11 group

Genes:
- ETS1 (101342007): protein C-ets-1 isoform X2 [K02678]
- SOS2 (101347392): son of sevenless [K03099]
- SOS1 (101359592): son of sevenless [K03099]
- TRAF6 (101345331): TNF receptor-associated factor 6 [K03175; EC 2.3.2.27]
- ETV7 (101340831): transcription factor ETV7 [K03211]
- ETV6 (101358185): transcription factor ETV6 [K03211]
- RASA1 (101359278): ras GTPase-activating protein 1 [K04352]
- EGFR (101356822): epidermal growth factor receptor [K04361; EC 2.7.10.1]
- GRB2 (101359012): growth factor receptor-bound protein 2 [K04364]
- BRAF (101353421): B-Raf proto-oncogene serine/threonine-protein kinase [K04365; EC 2.7.11.1]
- MAP2K1 (101343332): mitogen-activated protein kinase kinase 1 [K04368; EC 2.7.12.2]
- MAPK3 (101340589): mitogen-activated protein kinase 1/3 [K04371; EC 2.7.11.24]
- MAPK1 (101358526): mitogen-activated protein kinase 1/3 [K04371; EC 2.7.11.24]
- PPP2CA (101350333): serine/threonine-protein phosphatase 2A catalytic subunit alpha isoform isoform X1 [K04382; EC 3.1.3.16]
- PPP2CB (101358337): serine/threonine-protein phosphatase 2A catalytic subunit beta isoform [K04382; EC 3.1.3.16]
- RAC1 (101356054): ras-related C3 botulinum toxin substrate 1 [K04392]
- TAB2 (101355146): TGF-beta-activated kinase 1 and MAP3K7-binding protein 2 [K04404]
- MAP3K9 (101343482): mitogen-activated protein kinase kinase kinase 9 [K04417; EC 2.7.11.25]
- MAP3K5 (101346612): mitogen-activated protein kinase kinase kinase 5 isoform X1 [K04426; EC 2.7.11.25]
- MAP3K7 (101346094): mitogen-activated protein kinase kinase kinase 7 [K04427; EC 2.7.11.25]
- MAP3K4 (101342450): mitogen-activated protein kinase kinase kinase 4 isoform X3 [K04428; EC 2.7.11.25]
- MAP2K4 (101349700): mitogen-activated protein kinase kinase 4 [K04430; EC 2.7.12.2]
- MAP2K7 (101346746): mitogen-activated protein kinase kinase 7 [K04431; EC 2.7.12.2]
- MAP2K3 (101355711): mitogen-activated protein kinase kinase 3 [K04432; EC 2.7.12.2]
- MAPK8 (101343546): mitogen-activated protein kinase 8/9/10 (c-Jun N-terminal kinase) [K04440; EC 2.7.11.24]
- MAPK10 (101351734): mitogen-activated protein kinase 8/9/10 (c-Jun N-terminal kinase) [K04440; EC 2.7.11.24]
- MAPK9 (101351967): mitogen-activated protein kinase 8/9/10 (c-Jun N-terminal kinase) [K04440; EC 2.7.11.24]
- MAPK11 (101347350): p38 MAP kinase [K04441; EC 2.7.11.24]
- MAPK12 (101352466): p38 MAP kinase [K04441; EC 2.7.11.24]
- MAPK14 (101361614): p38 MAP kinase [K04441; EC 2.7.11.24]
- MAPK13 (101361872): p38 MAP kinase [K04441; EC 2.7.11.24]
- JUN (101361653): transcription factor AP-1 [K04448]
- ATF2 (101359884): cyclic AMP-dependent transcription factor ATF-2 [K04450]
- PPM1B (101351643): protein phosphatase 1B [K04461; EC 3.1.3.16]
- 101345649: transducin-like enhancer protein 4 isoform X2 [K04497]
- TLE2 (101346140): transducin-like enhancer protein 2 isoform X2 [K04497]
- TLE3 (101348846): transducin-like enhancer protein 3 isoform X2 [K04497]
- TLE6 (101359025): transducin-like enhancer protein 6 [K04497]
- TLE1 (101359117): transducin-like enhancer protein 1 isoform X2 [K04497]
- SIAH1 (101351306): E3 ubiquitin-protein ligase SIAH1 [K04506; EC 2.3.2.27]
- TBL1XR1 (101347784): F-box-like/WD repeat-containing protein TBL1XR1 isoform X1 [K04508]
- TBL1X (101349728): F-box-like/WD repeat-containing protein TBL1X [K04508]
- SOD2 (101345412): superoxide dismutase [Mn], mitochondrial [K04564; EC 1.15.1.1]
- 105756103: superoxide dismutase [Mn], mitochondrial-like [K04564; EC 1.15.1.1]
- BMP4 (101356019): bone morphogenetic protein 4 [K04662]
- ROS1 (101349139): proto-oncogene tyrosine-protein kinase ROS [K05088; EC 2.7.10.1]
- SRC (101342555): proto-oncogene tyrosine-protein kinase Src [K05704; EC 2.7.10.2]
- PFN3 (101342388): profilin-3 [K05759]
- PFN1 (101346305): profilin-1 isoform X2 [K05759]
- PFN4 (101348516): profilin-4 [K05759]
- 101350475: profilin-2-like [K05759]
- SHC1 (101358105): SHC-transforming protein 1 [K06279]
- UBE2D2 (101343019): ubiquitin-conjugating enzyme E2 D2 isoform X2 [K06689; EC 2.3.2.23]
- UBE2D1 (101347475): ubiquitin-conjugating enzyme E2 D1 isoform X1 [K06689; EC 2.3.2.23]
- UBE2D3 (101359032): ubiquitin-conjugating enzyme E2 D3 [K06689; EC 2.3.2.23]
- PTPN11 (101348102): tyrosine-protein phosphatase non-receptor type 11 isoform X2 [K07293; EC 3.1.3.48]
- TEC (101354447): LOW QUALITY PROTEIN: tyrosine-protein kinase Tec [K07364; EC 2.7.10.2]
- KRAS (101347525): GTPase KRas isoform X3 [K07827]
- NR2E1 (101353797): nuclear receptor subfamily 2 group E member 1 [K08545]
- CYLD (101340355): ubiquitin carboxyl-terminal hydrolase CYLD isoform X1 [K08601; EC 3.4.19.12]
- TNIK (101356745): TRAF2 and NCK interacting kinase [K08840; EC 2.7.11.1]
- FRK (101343237): fyn-related kinase [K08892; EC 2.7.10.2]
- MEF2A (101353895): myocyte-specific enhancer factor 2A isoform X1 [K09260]
- TBX2 (101353057): T-box transcription factor TBX2 [K10176]
- RASA3 (101361309): ras GTPase-activating protein 3 [K12380]
- DUOX2 (101345381): LOW QUALITY PROTEIN: dual oxidase 2 [K13411; EC 1.6.3.1, 1.11.1.-]
- DUOX1 (101356645): LOW QUALITY PROTEIN: dual oxidase 1 [K13411; EC 1.6.3.1, 1.11.1.-]
- BMPR1B (101344166): bone morphogenetic protein receptor type-1B [K13578; EC 2.7.11.30]
- XPO1 (101356593): exportin-1 isoform X1 [K14290]
- YWHAQ (101350286): 14-3-3 protein theta [K16197]
- YWHAZ (101351914): 14-3-3 protein zeta/delta [K16197]
- YWHAB (101352499): 14-3-3 protein beta/alpha isoform X2 [K16197]
- SPRY2 (101353982): protein sprouty homolog 2 [K17383]
- CNKSR2 (101353170): connector enhancer of kinase suppressor of Ras 2 [K17536]
- KSR2 (101341745): kinase suppressor of Ras 2 [K18529; EC 2.7.11.1]
- RREB1 (101355921): ras-responsive element-binding protein 1 [K20210]
- PROX1 (101350503): prospero homeobox protein 1 [K20211]
- DUSP10 (101344029): dual specificity protein phosphatase 10 [K20216; EC 3.1.3.16, 3.1.3.48]
- IPO7 (101348313): importin-7 [K20223]
- CIC (101347302): protein capicua homolog isoform X2 [K20225]
- DOK2 (101355542): docking protein 2 [K20234]
- SAMD12 (101340695): sterile alpha motif domain-containing protein 10/12 [K28209]
